A KEGG organism pathway
Organism: Neodiprion pinetum (white pine sawfly) (Eukaryotes > Animals > Insects > Hymenoptera)
Derived from the reference map by orthology, which does not show that the pathway is active here.

Reaction sequence 1:
Step 1: GDP-mannose => GDP-4-dehydro-6-deoxy-D-mannose. GDP-mannose <=> GDP-4-dehydro-6-deoxy-D-mannose + H2O (R00888, EC 4.2.1.47). Catalysed by GDPmannose 4,6-dehydratase: Gmd (124213586).
Step 2: GDP-4-dehydro-6-deoxy-D-mannose => GDP-L-fucose. GDP-L-fucose + NADP+ <=> GDP-4-dehydro-6-deoxy-D-mannose + NADPH + H+ (R05692, EC 1.1.1.271). Catalysed by GDP-L-fucose synthase: Gmer (124216744).

Further reactions:
* UDP-glucose => UDP-glucuronate. UDP-glucose + H2O + 2 NAD+ <=> UDP-glucuronate + 2 NADH + 2 H+ (R00286, EC 1.1.1.22). Catalysed by UDPglucose 6-dehydrogenase: sgl (124212619).
* N-Acetylneuraminate 9-phosphate => N-Acetylneuraminate. N-Acetylneuraminate 9-phosphate + H2O <=> N-Acetylneuraminate + Orthophosphate (R01805, EC 3.1.3.29). Catalysed by N-acylneuraminate-9-phosphatase: 124223004.
* D-Mannose 1-phosphate <=> GDP-mannose. GTP + D-Mannose 1-phosphate <=> Diphosphate + GDP-mannose (R00885, EC 2.7.7.13). Catalysed by mannose-1-phosphate guanylyltransferase: Gmppa (124215141), Gmppb (124216566).
* Ferricytochrome b5 => Ferrocytochrome b5. NADH + 2 Ferricytochrome b5 <=> NAD+ + 2 Ferrocytochrome b5 + H+ (R00100, EC 1.6.2.2). Catalysed by cytochrome-b5 reductase: 124218097, 124221919, 124224691.
* N-Acetylneuraminate => N-Acetyl-D-mannosamine. N-Acetylneuraminate <=> N-Acetyl-D-mannosamine + Pyruvate (R01811, EC 4.1.3.3). Catalysed by N-acetylneuraminate lyase: 124216806.
* D-Glucose 1-phosphate <=> UDP-glucose. UTP + D-Glucose 1-phosphate <=> Diphosphate + UDP-glucose (R00289, EC 2.7.7.9). Catalysed by UTP--glucose-1-phosphate uridylyltransferase: UGP (124217866).
* N-Acetyl-alpha-D-glucosamine 1-phosphate => UDP-N-acetyl-alpha-D-glucosamine. UTP + N-Acetyl-alpha-D-glucosamine 1-phosphate <=> Diphosphate + UDP-N-acetyl-alpha-D-glucosamine (R00416, EC 2.7.7.23). Catalysed by UDP-N-acetylglucosamine/UDP-N-acetylgalactosamine diphosphorylase: mmy (124216564).

The pathway described above: O-Antigen nucleotide sugar biosynthesis - Neodiprion pinetum (white pine sawfly)
KEGG pathway npt00541
Class: Metabolism > Glycan biosynthesis and metabolism

Modules complete in this genome:
* GDP-L-Fuc biosynthesis, GDP-Man => GDP-L-Fuc (M01016)
